acetyl-CoA biosynthesis III (from citrate)

Organism: Hordeum vulgare subsp. vulgare
Source: BarleyCyc enzyme list, placed on PMN pathways by enzyme name (computationally predicted pathway/genome database)

Reaction steps:
1. citrate + coenzyme A + ATP => oxaloacetate + acetyl-CoA + phosphate + ADP (EC 2.3.3.8; ATP-CITRATE-PRO-S--LYASE-RXN)
   enzyme: ATP-citrate synthase, encoded by HORVU.MOREX.r3.1HG0031750, HORVU.MOREX.r3.1HG0032820, HORVU.MOREX.r3.6HG0598080, HORVU.MOREX.r3.7HG0708150, HORVU.MOREX.r3.5HG0442670, HORVU.MOREX.r3.4HG0358880, HORVU.MOREX.r3.7HG0725960, HORVU.MOREX.r3.3HG0258370, HORVU.MOREX.r3.3HG0265340

Genes (9): HORVU.MOREX.r3.1HG0031750, HORVU.MOREX.r3.1HG0032820, HORVU.MOREX.r3.6HG0598080, HORVU.MOREX.r3.7HG0708150, HORVU.MOREX.r3.5HG0442670, HORVU.MOREX.r3.4HG0358880, HORVU.MOREX.r3.7HG0725960, HORVU.MOREX.r3.3HG0258370, HORVU.MOREX.r3.3HG0265340

Identifier: PWY-5172
Pathway class: Acetyl-CoA Biosynthesis
Part of: superpathway of acetyl-CoA biosynthesis
Evidence in the reference record: computational

Summary (from the reference record of this pathway):
Acetyl-CoA is a central metabolite that plays important roles in many aspects of metabolism. In plants, like in animals, mitochondrial acetyl-CoA feeds into the TCA cycle for the generation of energy and reducing power. In the plastid, acetyl-CoA serves as a substrate for de novo fatty acid biosynthesis. In the plant cell cytosol, acetyl-CoA, its derivative malonyl-CoA to be precise, is a precursor for the synthesis of very long chain fatty acids and many secondary metabolites including flavonoids and terpenoids. The distinct pools of acetyl-CoA are generated via different biosynthetic routes in plants. The mitochondrial and plastid acetyl-CoA pools are derived from pyruvate by pyruvate dehydrogenase complex (see pathway pyruvate decarboxylation to acetyl CoA), whereas, the cytosolic pool is derived from citrate and ATP, catalyzed by ATP-citrate lyase. Besides plants, the pathway for acetyl-CoA biosynthesis from cirate, illustrated here, also occurs in vertebrates. In vertebrates, de novo fatty acid biosynthesis and cholesterol genesis are cytosolic processes. The acetyl-CoA synthesized from citrate in the cytosol feeds into these processes.
